Organism: Mus musculus (translated from human by orthology)

Regulation collected from pathway and interaction resources:
Tp53 (Cellular tumor antigen p53) activates [this gene product] [SPIKE; PMID 18431400]
Tp53 (Cellular tumor antigen p53) induces transcription of [this gene product] [DoRothEA-reviews, PAZAR, RegNetwork, TFactS, TRED, TRRUST, DoRothEA confidence A; PMID 10717525]

Target: Gml
Identifier: A0A087WQL5